Organism: Mus musculus (translated from human by orthology)

Regulation collected from pathway and interaction resources:
- Binding partners, no direction known: Krtap5-20 [HuRI, IntAct; PMID 21516116, 25416956, 31515488, 32296183]; Krtap5-21 [HuRI, IntAct; PMID 21516116, 25416956, 31515488, 32296183]; Krtap5-24 [HuRI, IntAct; PMID 21516116, 25416956, 31515488, 32296183]; Krtap5-25 [HuRI, IntAct; PMID 21516116, 25416956, 31515488, 32296183]; Krtap5-4 [HuRI, IntAct; PMID 21516116, 25416956, 31515488, 32296183]; Krtap5-5 [HuRI, IntAct; PMID 21516116, 25416956, 31515488, 32296183]; Mid2 [HuRI, IntAct; PMID 25416956, 32296183]

Target: Ctsz
Identifier: Q9WUU7
Protein name: Cathepsin Z